A KEGG organism pathway
Organism: Stylophora pistillata (Smooth Cauliflower Coral) (Eukaryotes > Animals > other Eumetazoa > Cnidarians)
Derived from the reference map by orthology, which does not show that the pathway is active here.

Reactions
Riboflavin => FMN. ATP + Riboflavin <=> ADP + FMN (R00549, EC 2.7.1.26). Catalysed by riboflavin kinase: 111324355.
FMN => FAD. ATP + FMN <=> Diphosphate + FAD (R00161, EC 2.7.7.2). Catalysed by FAD synthetase: 111339826.
FMN => Riboflavin. FMN + H2O <=> Riboflavin + Orthophosphate (R00548, EC 3.1.3.2). Catalysed by tartrate-resistant acid phosphatase type 5: 111339961, 111321260, 111341376; low molecular weight phosphotyrosine protein phosphatase: 111333785; lysosomal acid phosphatase: 111322022, 111338614.
Riboflavin => Reduced riboflavin. Reduced riboflavin + NADP+ <=> Riboflavin + NADPH + H+ (R05707, EC 1.5.1.30). Catalysed by biliverdin reductase / flavin reductase: 111322492, 111322494, 111325275, 111325299.
FAD => FMN. FAD + H2O <=> AMP + FMN (R00160, EC 3.6.1.9). Catalysed by ectonucleotide pyrophosphatase/phosphodiesterase family member 1/3: 111340587.
FAD => FADH2. FAD + NADPH + H+ <=> FADH2 + NADP+ (R09520, EC 1.5.1.30). Catalysed by biliverdin reductase / flavin reductase: 111322492, 111322494, 111325275, 111325299.
Prenol => Dimethylallyl phosphate. Prenol + ATP <=> Dimethylallyl phosphate + ADP (R12897, EC 2.7.1.-). Catalysed by hydroxyethylthiazole kinase: 111340665.

This pathway is Riboflavin metabolism - Stylophora pistillata (Smooth Cauliflower Coral).
KEGG pathway spis00740
Class: Metabolism > Metabolism of cofactors and vitamins
